MapMan bin: Lipid metabolism > fatty acid biosynthesis
Species: Davidia involucrata
Database: MapMan bin assignment (PLAZA 5.0)
Identifier: 5.1
Parent bin: Lipid metabolism
Child terms with annotated genes: Lipid metabolism > fatty acid biosynthesis > citrate shuttle (19); Lipid metabolism > fatty acid biosynthesis > acetyl-CoA generation (19); Lipid metabolism > fatty acid biosynthesis > acetyl-CoA carboxylation (15); Lipid metabolism > fatty acid biosynthesis > plastidial fatty acid synthase (ptFAS) system (30); Lipid metabolism > fatty acid biosynthesis > mitochondrial fatty acid synthase (mtFAS) system (14); Lipid metabolism > fatty acid biosynthesis > endoplasmic reticulum-localized fatty acid elongase (FAE) system (39); Lipid metabolism > fatty acid biosynthesis > fatty acid desaturation (33)

Lipid metabolism > fatty acid biosynthesis > citrate shuttle (19):
- Dinv04859
- Dinv07388
- Dinv11149
- Dinv13467
- Dinv13468
- Dinv13960
- Dinv14571
- Dinv15167
- Dinv23387
- Dinv25677
- Dinv27052
- Dinv27920
- Dinv29448
- Dinv29859
- Dinv30438
- Dinv30933
- Dinv37981
- Dinv44103
- Dinv44285

Lipid metabolism > fatty acid biosynthesis > acetyl-CoA generation (19):
Dinv08019, Dinv09534, Dinv13934, Dinv14067, Dinv16066, Dinv18760, Dinv21103, Dinv24427, Dinv25194, Dinv28356, Dinv28925, Dinv30877, Dinv32644, Dinv33256, Dinv34558, Dinv35293, Dinv41691, Dinv44306, Dinv44601

Lipid metabolism > fatty acid biosynthesis > acetyl-CoA carboxylation (15):
- Dinv28596
- Dinv17652
- Dinv10574
- Dinv21797
- Dinv30572
- Dinv10694
- Dinv07496
- Dinv44744
- Dinv37086
- Dinv32457
- Dinv29087
- Dinv35516
- Dinv26731
- Dinv15378
- Dinv13041

Lipid metabolism > fatty acid biosynthesis > plastidial fatty acid synthase (ptFAS) system (30):
- Dinv38817
- Dinv44432
- Dinv20399
- Dinv14797
- Dinv14290
- Dinv23172
- Dinv11101
- Dinv36317
- Dinv42422
- Dinv09045
- Dinv39108
- Dinv38331
- Dinv37507
- Dinv37841
- Dinv24205
- Dinv19178
- Dinv10638
- Dinv08064
- Dinv21605
- Dinv11191
- Dinv04280
- Dinv30720
- Dinv41566
- Dinv11224
- Dinv36596
- Dinv24078
- Dinv20406
- Dinv26583
- Dinv29271
- Dinv18404

Lipid metabolism > fatty acid biosynthesis > mitochondrial fatty acid synthase (mtFAS) system (14):
- Dinv43588
- Dinv06348
- Dinv31671
- Dinv29082
- Dinv44020
- Dinv21192
- Dinv30473
- Dinv28694
- Dinv08704
- Dinv04397
- Dinv21371
- Dinv29347
- Dinv21223
- Dinv21195

Lipid metabolism > fatty acid biosynthesis > endoplasmic reticulum-localized fatty acid elongase (FAE) system (39):
- Dinv02469
- Dinv03051
- Dinv07296
- Dinv11021
- Dinv11602
- Dinv11694
- Dinv11695
- Dinv12629
- Dinv13605
- Dinv14764
- Dinv14765
- Dinv15485
- Dinv21089
- Dinv21090
- Dinv24286
- Dinv25707
- Dinv25947
- Dinv26283
- Dinv27205
- Dinv27613
- Dinv28518
- Dinv30188
- Dinv30822
- Dinv31640
- Dinv32638
- Dinv32858
- Dinv33939
- Dinv34253
- Dinv34559
- Dinv34830
- Dinv36040
- Dinv36089
- Dinv36579
- Dinv36926
- Dinv39427
- Dinv40936
- Dinv42059
- Dinv42607
- Dinv44605

Lipid metabolism > fatty acid biosynthesis > fatty acid desaturation (33):
- Dinv02489
- Dinv03101
- Dinv04647
- Dinv07046
- Dinv07048
- Dinv07050
- Dinv07053
- Dinv12693
- Dinv14296
- Dinv14565
- Dinv17135
- Dinv18006
- Dinv18007
- Dinv18327
- Dinv18589
- Dinv19202
- Dinv20150
- Dinv21740
- Dinv24075
- Dinv28652
- Dinv29235
- Dinv29586
- Dinv33211
- Dinv34050
- Dinv34241
- Dinv35367
- Dinv38122
- Dinv40740
- Dinv41124
- Dinv41386
- Dinv42863
- Dinv43237
- Dinv44982
